Benzoate degradation in Oryzias latipes
Subsystem of Path2Models BMID000000140257, a genome-scale metabolic model of Oryzias latipes. It holds 3 reactions and 6 genes.
The model assigns no subsystems; reactions are grouped by the KEGG pathway of their KEGG reaction, so a group may be only a fragment of its pathway. Arrows are two-way because the pipeline did not curate directions.

- H2O + crotonoyl-CoA(4-) <-> (S)-3-hydroxybutanoyl-CoA(4-) in the intracellular. (S)-3-Hydroxybutanoyl-CoA hydro-lyase (EC 4.2.1.-, 4.2.1.116, 4.2.1.17, 4.2.1.55), encoded by hadhab or echs1 or ehhadh. KEGG R03026.
- H(+) + acetoacetyl-CoA(4-) + NADPH <-> (S)-3-hydroxybutanoyl-CoA(4-) + NADP(+) in the intracellular. (S)-3-Hydroxybutanoyl-CoA:NADP+ oxidoreductase (EC 1.1.1.157, 1.1.1.35), encoded by LOC101166688 or ehhadh. KEGG R01976.
- CoA + acetoacetyl-CoA(4-) <-> 2 acetyl-CoA(4-) in the intracellular. Acetyl-CoA:acetyl-CoA C-acetyltransferase (EC 2.3.1.16, 2.3.1.9), encoded by acat1 or acat2. KEGG R00238.

Genes: hadhab, echs1, ehhadh, acat1, acat2, LOC101166688